Pantothenate/CoA biosynthesis in Proteiniphilum saccharofermentans M36

Genome GCF_900095135.1 (Bacteroidota); 7 of 13 orthologous groups present.

- PanB, Ketopantoate hydroxymethyltransferase (COG0413; EC 2.1.2.11): PSM36_RS09185 (WP_076930658.1, 278 aa)
  (6R)-5,10-methylene-5,6,7,8-tetrahydrofolate + 3-methyl-2-oxobutanoate + H2O = 2-dehydropantoate + (6S)-5,6,7,8-tetrahydrofolate
- PanD, Aspartate 1-decarboxylase (COG0853; EC 4.1.1.11): PSM36_RS12395 (WP_076931160.1, 116 aa)
  L-aspartate + H(+) = beta-alanine + CO2
- PanC, Pantothenate synthetase (pantoate--beta-alanine ligase, AMP-forming) (COG0414; EC 6.3.2.1): PSM36_RS12400 (WP_076931161.1, 280 aa)
  (R)-pantoate + beta-alanine + ATP = (R)-pantothenate + AMP + diphosphate + H(+)
- CoaA, Pantothenate kinase (COG1072; EC 2.7.1.33): PSM36_RS04895 (WP_019537763.1, 316 aa)
  (R)-pantothenate + ATP = (R)-4'-phosphopantothenate + ADP + H(+)
- CoaBC, Phosphopantothenoylcysteine synthetase (COG0452; EC 4.1.1.36;EC 6.3.2.5): PSM36_RS10445 (WP_076930848.1, 404 aa)
  N-[(R)-4-phosphopantothenoyl]-L-cysteine + H(+) = (R)-4'-phosphopantetheine + CO2; (R)-4'-phosphopantothenate + L-cysteine + CTP = N-[(R)-4-phosphopantothenoyl]-L-cysteine + CMP + diphosphate + H(+)
- CoaD, Phosphopantetheine adenylyltransferase (COG0669; EC 2.7.7.3): PSM36_RS00805 (WP_139233460.1, 156 aa)
  (R)-4'-phosphopantetheine + ATP + H(+) = 3'-dephospho-CoA + diphosphate
- CoaE, Dephospho-CoA kinase (COG0237; EC 2.7.1.24): PSM36_RS16130 (WP_076931782.1, 194 aa)
  3'-dephospho-CoA + ATP = ADP + CoA + H(+)
Not found in this genome: PanE (COG1893), GadA (COG0076), aPPS (COG1701), PanK (COG5146), PoK (COG1829), CAB4 (COG1019)
